Pathway: Arginine and proline metabolism - Enterobacter intestinihominis
KEGG pathway eit00330
Organism: Enterobacter intestinihominis (Prokaryotes > Bacteria > Enterobacteria > Enterobacter)
Derived from the reference map by orthology, which does not show that the pathway is active here.
Only part of this genome's gene assignments is listed here.
Class: Metabolism > Amino acid metabolism

## Arginine succinyltransferase pathway, arginine => glutamate (module M00879, complete in this genome)
Step 1: L-Arginine => N2-Succinyl-L-arginine. Succinyl-CoA + L-Arginine <=> CoA + N2-Succinyl-L-arginine (R00832, EC 2.3.1.109). Catalysed by arginine N-succinyltransferase: astA (ACN6BD_08660).
Step 2: N2-Succinyl-L-arginine => N2-Succinyl-L-ornithine. N2-Succinyl-L-arginine + 2 H2O <=> N2-Succinyl-L-ornithine + CO2 + 2 Ammonia (R04189, EC 3.5.3.23). Catalysed by succinylarginine dihydrolase: astB (ACN6BD_08670).
Step 3: N2-Succinyl-L-ornithine => N-Succinyl-L-glutamate 5-semialdehyde. Reaction R04217.
Step 4: N-Succinyl-L-glutamate 5-semialdehyde => N-Succinyl-L-glutamate. N-Succinyl-L-glutamate 5-semialdehyde + NAD+ + H2O <=> N-Succinyl-L-glutamate + NADH + H+ (R05049, EC 1.2.1.71). Catalysed by succinylglutamic semialdehyde dehydrogenase: astD (ACN6BD_08665).
Step 5: N-Succinyl-L-glutamate => L-Glutamate. Reaction R00411.

## Proline degradation, proline => glutamate (module M00970, complete in this genome)
Step 1: L-Proline => (S)-1-Pyrroline-5-carboxylate. L-Proline + Quinone <=> (S)-1-Pyrroline-5-carboxylate + Hydroquinone (R01253, EC 1.5.5.2). Catalysed by RHH-type transcriptional regulator, proline utilization regulon repressor / proline dehydrogenase / delta 1-pyrroline-5-carboxylate dehydrogenase: putA (ACN6BD_07855).
Step 2: (S)-1-Pyrroline-5-carboxylate <=> L-Glutamate 5-semialdehyde. L-Glutamate 5-semialdehyde <=> (S)-1-Pyrroline-5-carboxylate + H2O (R03314). Non-enzymatic.
Step 3: L-Glutamate 5-semialdehyde => L-Glutamate. L-Glutamate 5-semialdehyde + NADP+ + H2O <=> L-Glutamate + NADPH + H+ (R13148, EC 1.2.1.88). Catalysed by RHH-type transcriptional regulator, proline utilization regulon repressor / proline dehydrogenase / delta 1-pyrroline-5-carboxylate dehydrogenase: putA.

## Polyamine biosynthesis, arginine => agmatine => putrescine => spermidine (module M00133, partly present)
Step 1: L-Arginine => Agmatine. Reaction R00566.
Step 2: Agmatine => Putrescine. Agmatine + H2O <=> Putrescine + Urea (R01157, EC 3.5.3.11). Catalysed by agmatinase: speB (ACN6BD_18440).
Step 3: New starting compound: S-Adenosyl-L-methionine => S-Adenosylmethioninamine. S-Adenosyl-L-methionine + H+ <=> S-Adenosylmethioninamine + CO2 (R00178, EC 4.1.1.50). Catalysed by S-adenosylmethionine decarboxylase: speD (ACN6BD_03775).
Step 4: S-Adenosylmethioninamine + Putrescine => Spermidine. Reaction R01920.

## Proline biosynthesis, glutamate => proline (module M00015, partly present)
Step 1: L-Glutamate => L-Glutamyl 5-phosphate. ATP + L-Glutamate <=> ADP + L-Glutamyl 5-phosphate (R00239, EC 2.7.2.11). Catalysed by glutamate 5-kinase: proB (ACN6BD_04375).
Step 2: L-Glutamyl 5-phosphate => L-Glutamate 5-semialdehyde. L-Glutamate 5-semialdehyde + Orthophosphate + NADP+ <=> L-Glutamyl 5-phosphate + NADPH + H+ (R03313, EC 1.2.1.41). Catalysed by glutamate-5-semialdehyde dehydrogenase: proA (ACN6BD_04380).
Step 3: L-Glutamate 5-semialdehyde <=> (S)-1-Pyrroline-5-carboxylate. L-Glutamate 5-semialdehyde <=> (S)-1-Pyrroline-5-carboxylate + H2O (R03314). Non-enzymatic.
Step 4: (S)-1-Pyrroline-5-carboxylate <=> L-Proline. Reaction R01251.

## Further reactions
- L-Ornithine => Putrescine. L-Ornithine <=> Putrescine + CO2 (R00670, EC 4.1.1.17). Catalysed by ornithine decarboxylase: speF (ACN6BD_06280).
- 4-Aminobutyraldehyde => 4-Aminobutanoate. 4-Aminobutyraldehyde + NAD+ + H2O <=> 4-Aminobutanoate + NADH + H+ (R02549, EC 1.2.1.19). Catalysed by aminobutyraldehyde dehydrogenase: patD (ACN6BD_11665).
- Putrescine => 4-Aminobutyraldehyde. Putrescine + 2-Oxoglutarate <=> 4-Aminobutyraldehyde + L-Glutamate (R01155, EC 2.6.1.82). Catalysed by putrescine aminotransferase: ygjG (ACN6BD_19370).
- L-Glutamate 5-semialdehyde => L-Glutamate. L-Glutamate 5-semialdehyde + NAD+ + H2O <=> L-Glutamate + NADH + H+ (R00245, EC 1.2.1.88). Catalysed by RHH-type transcriptional regulator, proline utilization regulon repressor / proline dehydrogenase / delta 1-pyrroline-5-carboxylate dehydrogenase: putA.
- (S)-1-Pyrroline-5-carboxylate => L-Glutamate. (S)-1-Pyrroline-5-carboxylate + NAD+ + 2 H2O <=> L-Glutamate + NADH + H+ (R00707, EC 1.2.1.88). Catalysed by RHH-type transcriptional regulator, proline utilization regulon repressor / proline dehydrogenase / delta 1-pyrroline-5-carboxylate dehydrogenase: putA.
- L-4-Hydroxyglutamate semialdehyde => L-erythro-4-Hydroxyglutamate. L-erythro-4-Hydroxyglutamate + NADH + H+ <=> L-4-Hydroxyglutamate semialdehyde + NAD+ + H2O (R05051, EC 1.2.1.88). Catalysed by RHH-type transcriptional regulator, proline utilization regulon repressor / proline dehydrogenase / delta 1-pyrroline-5-carboxylate dehydrogenase: putA.
- L-1-Pyrroline-3-hydroxy-5-carboxylate => L-erythro-4-Hydroxyglutamate. L-1-Pyrroline-3-hydroxy-5-carboxylate + NAD+ + 2 H2O <=> L-erythro-4-Hydroxyglutamate + NADH + H+ (R04444, EC 1.2.1.88). Catalysed by RHH-type transcriptional regulator, proline utilization regulon repressor / proline dehydrogenase / delta 1-pyrroline-5-carboxylate dehydrogenase: putA.
- L-1-Pyrroline-3-hydroxy-5-carboxylate => L-erythro-4-Hydroxyglutamate. L-1-Pyrroline-3-hydroxy-5-carboxylate + NADP+ + 2 H2O <=> L-erythro-4-Hydroxyglutamate + NADPH + H+ (R04445, EC 1.2.1.88). Catalysed by RHH-type transcriptional regulator, proline utilization regulon repressor / proline dehydrogenase / delta 1-pyrroline-5-carboxylate dehydrogenase: putA.

## Modules complete in this genome
- Arginine succinyltransferase pathway, arginine => glutamate (M00879)
- Proline degradation, proline => glutamate (M00970)
